Insulin resistance - Odocoileus virginianus (white-tailed deer)
KEGG pathway ovr04931
Organism: Odocoileus virginianus (white-tailed deer) (Eukaryotes > Animals > Mammals > Artiodactyla)
The steps and any description are KEGG's general ones. This genome's genes are matched to them by orthology.
Class: Human Diseases > Endocrine and metabolic disease

Interactions and regulation (reference wiring, genes placed by orthology):
  Key: -> activation, -| inhibition, => induced expression, =| repressed expression, --- binding, -+- dissociation, ..> indirect effect, -/- lost interaction, ... state change.
  PTPN1 group (PTPN1, PTPN11, PTPRF, 110124975 [PTPN11]) -| INSR
  INS -> RPS6KA2 group (RPS6KA2, RPS6KA1, RPS6KA6, RPS6KA3) (indirect effect)
  INS -> INSR
  RPS6KA2 group -> PPP1CB group (PPP1CB, PPP1R3C, PPP1R3B, PPP1R3D, PPP1R3E, PPP1R3A, 110145009 [PPP1C]) (phosphorylation)
  PPP1CB group -> GYS2/GYS1 (dephosphorylation)
  GYS2/GYS1 -> Starch
  PRKCB -| INSR (phosphorylation)
  PIK3CA group (PIK3CA, PIK3CD, PIK3R3, PIK3R2, PIK3R1) -> PRKCZ
  MTOR -> RPS6KB2/RPS6KB1 (phosphorylation)
  GSK3B -| GYS2/GYS1 (phosphorylation)
  TRIB3 -| AKT1/AKT3/AKT2
  PRKAA1 group (PRKAA1, PRKAA2, PRKAB1, PRKAB2, PRKAG2, PRKAG1, PRKAG3) -| ACACB (phosphorylation)
  Malonyl-CoA -| CPT1B
  N-Acylsphingosine -> PRKCQ/PRKCB/PRKCD; PTPA
  PTPA -| AKT1/AKT3/AKT2 (dephosphorylation)
  INS -> NR1H3/NR1H2; SREBF1 (indirect effect)
  INSR -> IRS2 (phosphorylation)
  IRS2 -> PIK3CA group
  NR1H3/NR1H2 -> SREBF1 (indirect effect)
  SREBF1 => ACACB
  PPP1CB group -| PYGB/PYGM/PYGL (dephosphorylation, indirect effect)
  PYGB/PYGM/PYGL -> D-Glucose (indirect effect)
  D-Fructose ..> PPARGC1B
  D-Fructose -> MLXIP/MLX/MLXIPL (indirect effect)
  PPARGC1B -> SREBF1; MLXIP/MLX/MLXIPL
  MLXIP/MLX/MLXIPL => ACACB
  D-Glucose ..> PTPA
  PTPA -> MLXIP/MLX/MLXIPL (dephosphorylation)
  PPARGC1A -> PPARA
  PPARA -> TRIB3
  FOXO1 => PCK2/110145048 [pckA]; G6PC1/G6PC3/G6PC2
  G6PC1/G6PC3/G6PC2 -> D-Glucose (indirect effect)
  PCK2/110145048 [pckA] -> D-Glucose (indirect effect)
  Malonyl-CoA -| CPT1A
  Diacylglycerol -> PRKCE; IKBKB
  PRKCE -> MAPK9/MAPK10/MAPK8
  PRKCE -| INSR (phosphorylation)
  MAPK9/MAPK10/MAPK8 -| IRS2 (phosphorylation)
  INSR -> OGT (phosphorylation)
  OGT -| PIK3CA group; PDPK1; AKT1/AKT3/AKT2 (glycosylation)
  OGT glycosylates NOS3, GSK3B, NR1H3/NR1H2 and MLXIP/MLX/MLXIPL
  PIK3CA group -> Phosphatidylinositol-3,4,5-trisphosphate
  Phosphatidylinositol-3,4,5-trisphosphate -> PDPK1
  PDPK1 -> AKT1/AKT3/AKT2 (phosphorylation)
  AKT1/AKT3/AKT2 -> NOS3 (phosphorylation)
  AKT1/AKT3/AKT2 -| GSK3B; FOXO1 (phosphorylation)
  NOS3 -> Nitric oxide
  GYS2/GYS1 glycosylates OGT
  GYS2/GYS1 -> (Gal)3 (GlcNAc)4 (Man)3
  PTEN -| Phosphatidylinositol-3,4,5-trisphosphate (dephosphorylation)
  IL6 -> STAT3 (indirect effect)
  STAT3 => SOCS3
  TNF -> TNFRSF1A
  TNFRSF1A -> MAPK9/MAPK10/MAPK8; IKBKB (indirect effect)
  IKBKB phosphorylates NFKBIA
  NFKBIA -+- NFKB1/RELA
  NFKB1/RELA -> NOS3 (indirect effect)
  NFKB1/RELA => IL6; TNF
  NOS3 -> Nitric oxide (indirect effect)
  SOCS3 ..> SREBF1
  SOCS3 -| IRS2
  SREBF1 -| IRS2 (indirect effect)
  IKBKB -| IRS2 (phosphorylation)
  OGT glycosylates CRTC2 and FOXO1
  CRTC2 -> CREB1 group (CREB1, CREB3L1, CREB3, CREB3L4, CREB3L3, CREB3L2, CREB5)
  CREB1 group -> PPARGC1A (indirect effect)
  PPARGC1A -> OGT

Genes:
  PYGB (110127681): glycogen phosphorylase [K00688; EC 2.4.1.1]
  PYGM (110136224): glycogen phosphorylase [K00688; EC 2.4.1.1]
  PYGL (110139851): glycogen phosphorylase [K00688; EC 2.4.1.1]
  GYS2 (110122114): glycogen synthase [K00693; EC 2.4.1.11]
  GYS1 (110132308): glycogen synthase [K00693; EC 2.4.1.11]
  GFPT1 (110128069): glutamine---fructose-6-phosphate transaminase (isomerizing) [K00820; EC 2.6.1.16]
  GFPT2 (110151462): glutamine---fructose-6-phosphate transaminase (isomerizing) [K00820; EC 2.6.1.16]
  PIK3CA (110128409): phosphatidylinositol-4,5-bisphosphate 3-kinase catalytic subunit alpha/beta/delta [K00922; EC 2.7.1.153]
  PIK3CD (110133401): phosphatidylinositol-4,5-bisphosphate 3-kinase catalytic subunit alpha/beta/delta [K00922; EC 2.7.1.153]
  G6PC1 (110133839): glucose-6-phosphatase [K01084; EC 3.1.3.9]
  G6PC3 (110134257): glucose-6-phosphatase [K01084; EC 3.1.3.9]
  G6PC2 (110149903): glucose-6-phosphatase [K01084; EC 3.1.3.9]
  PTEN (110128835): phosphatidylinositol-3,4,5-trisphosphate 3-phosphatase and dual-specificity protein phosphatase PTEN [K01110; EC 3.1.3.16, 3.1.3.48, 3.1.3.67]
  PCK2 (110129548): phosphoenolpyruvate carboxykinase (GTP) [K01596; EC 4.1.1.32]
  110145048: phosphoenolpyruvate carboxykinase (GTP) [K01596; EC 4.1.1.32]
  ACACB (110146411): acetyl-CoA carboxylase / biotin carboxylase 2 [K01946; EC 6.4.1.2, 6.3.4.14, 2.1.3.15]
  NFKB1 (110142656): nuclear factor NF-kappa-B p105 subunit [K02580]
  PIK3R3 (110127085): phosphoinositide-3-kinase regulatory subunit alpha/beta/delta [K02649]
  PIK3R2 (110131686): phosphoinositide-3-kinase regulatory subunit alpha/beta/delta [K02649]
  PIK3R1 (110151992): phosphoinositide-3-kinase regulatory subunit alpha/beta/delta [K02649]
  GSK3B (110142510): glycogen synthase kinase 3 beta [K03083; EC 2.7.11.26]
  TNF (110146721): tumor necrosis factor superfamily, member 2 [K03156]
  TNFRSF1A (110128120): (RefSeq) tumor necrosis factor receptor superfamily member 1A [K03158]
  RPS6KA2 (110132520): ribosomal protein S6 kinase alpha-1/2/3/6 [K04373; EC 2.7.11.1]
  RPS6KA1 (110147599): ribosomal protein S6 kinase alpha-1/2/3/6 [K04373; EC 2.7.11.1]
  RPS6KA6 (110147945): ribosomal protein S6 kinase alpha-1/2/3/6 [K04373; EC 2.7.11.1]
  RPS6KA3 (110151136): ribosomal protein S6 kinase alpha-1/2/3/6 [K04373; EC 2.7.11.1]
  MAPK9 (110124700): mitogen-activated protein kinase 8/9/10 (c-Jun N-terminal kinase) [K04440; EC 2.7.11.24]
  MAPK10 (110142760): mitogen-activated protein kinase 8/9/10 (c-Jun N-terminal kinase) [K04440; EC 2.7.11.24]
  MAPK8 (110152500): mitogen-activated protein kinase 8/9/10 (c-Jun N-terminal kinase) [K04440; EC 2.7.11.24]
  AKT1 (110139687): RAC serine/threonine-protein kinase [K04456; EC 2.7.11.1]
  AKT3 (110144907): RAC serine/threonine-protein kinase [K04456; EC 2.7.11.1]
  AKT2 (110150104): RAC serine/threonine-protein kinase [K04456; EC 2.7.11.1]
  INS (139029588): insulin [K04526]
  INSR (110135611): (RefSeq) insulin receptor isoform X1 [K04527; EC 2.7.10.1]
  RPS6KB2 (110133656): ribosomal protein S6 kinase beta [K04688; EC 2.7.11.1]
  RPS6KB1 (110147287): ribosomal protein S6 kinase beta [K04688; EC 2.7.11.1]
  STAT3 (110133809): signal transducer and activator of transcription 3 [K04692]
  SOCS3 (110134484): suppressor of cytokine signaling 3 [K04696]
  NFKBIA (110122883): NF-kappa-B inhibitor alpha [K04734]
  RELA (110145932): transcription factor p65 [K04735]
  IL6 (110136592): interleukin 6 [K05405]
  PTPRF (110151412): receptor-type tyrosine-protein phosphatase F [K05695; EC 3.1.3.48]
  PTPN1 (110134273): tyrosine-protein phosphatase non-receptor type 1 [K05696; EC 3.1.3.48]
  CREB1 (110150808): cyclic AMP-responsive element-binding protein 1 [K05870]
  PRKCD (110125326): novel protein kinase C delta type [K06068; EC 2.7.11.13]
  110128571: platelet glycoprotein 4-like isoform X1 [K06259]
  110144355: platelet glycoprotein 4-like isoform X1 [K06259]
  110146700: platelet glycoprotein 4 [K06259]
  PPP1CB (110132775): serine/threonine-protein phosphatase PP1-beta catalytic subunit [K06269; EC 3.1.3.16]
  110145009: serine/threonine-protein phosphatase PP1-gamma catalytic subunit [K06269; EC 3.1.3.16]
  PDPK1 (110139606): 3-phosphoinositide dependent protein kinase-1 [K06276; EC 2.7.11.1]
  IRS2 (110140062): insulin receptor substrate 2 [K07187]
  PPP1R3C (110126508): protein phosphatase 1 regulatory subunit 3A/B/C/D/E [K07189]
  PPP1R3B (110139181): protein phosphatase 1 regulatory subunit 3A/B/C/D/E [K07189]
  PPP1R3D (110145024): protein phosphatase 1 regulatory subunit 3A/B/C/D/E [K07189]
  PPP1R3E (110147996): protein phosphatase 1 regulatory subunit 3A/B/C/D/E [K07189]
  PPP1R3A (110151988): protein phosphatase 1 regulatory subunit 3A/B/C/D/E [K07189]
  SLC2A4 (110150145): MFS transporter, SP family, solute carrier family 2 (facilitated glucose transporter), member 4 [K07191]
  SREBF1 (110151041): sterol regulatory element-binding transcription factor 1 [K07197]
  PRKAA1 (110128724): 5'-AMP-activated protein kinase, catalytic alpha subunit [K07198; EC 2.7.11.31]
  PRKAA2 (110144424): 5'-AMP-activated protein kinase, catalytic alpha subunit [K07198; EC 2.7.11.31]
  PRKAB1 (110140572): 5'-AMP-activated protein kinase, regulatory beta subunit [K07199]
  PRKAB2 (110147510): 5'-AMP-activated protein kinase, regulatory beta subunit [K07199]
  PRKAG2 (110124531): 5'-AMP-activated protein kinase, regulatory gamma subunit [K07200]
  PRKAG1 (110133171): 5'-AMP-activated protein kinase, regulatory gamma subunit [K07200]
  PRKAG3 (110144750): 5'-AMP-activated protein kinase, regulatory gamma subunit [K07200]
  FOXO1 (110126740): forkhead box protein O1 [K07201]
  PPARGC1A (110150379): alpha peroxisome proliferator-activated receptor gamma coactivator 1-alpha [K07202]
  MTOR (110136357): serine/threonine-protein kinase mTOR [K07203; EC 2.7.11.1]
  IKBKB (110129762): inhibitor of nuclear factor kappa-B kinase subunit beta [K07209; EC 2.7.11.10]
  110124975: tyrosine-protein phosphatase non-receptor type 11 [K07293; EC 3.1.3.48]
  PTPN11 (110144284): tyrosine-protein phosphatase non-receptor type 11 [K07293; EC 3.1.3.48]
  PPARA (110142735): peroxisome proliferator-activated receptor alpha [K07294]
  SLC2A1 (110151357): MFS transporter, SP family, solute carrier family 2 (facilitated glucose transporter), member 1 [K07299]
  SLC2A2 (110140430): MFS transporter, SP family, solute carrier family 2 (facilitated glucose transporter), member 2 [K07593]
  NR1H2 (110133135): liver X receptor beta [K08535]
  NR1H3 (110123442): liver X receptor alpha [K08536]
  SLC27A4 (110125712): solute carrier family 27 (fatty acid transporter), member 1/4 [K08745; EC 6.2.1.-]
  SLC27A1 (110140396): solute carrier family 27 (fatty acid transporter), member 1/4 [K08745; EC 6.2.1.-]
  SLC27A2 (110138658): solute carrier family 27 (fatty acid transporter), member 2 [K08746; EC 6.2.1.-, 6.2.1.3]
  SLC27A5 (110140997): solute carrier family 27 (fatty acid transporter), member 5 [K08748; EC 6.2.1.7]
  SLC27A6 (110137232): solute carrier family 27 (fatty acid transporter), member 6 [K08749]
  CPT1A (110131425): carnitine O-palmitoyltransferase 1, liver isoform [K08765; EC 2.3.1.21]
  SLC27A3 (110135687): solute carrier family 27 (fatty acid transporter), member 3 [K08772; EC 6.2.1.-]
  CREB5 (110136668): cyclic AMP-responsive element-binding protein 5 [K09047]
  CREB3L1 (110122636): cyclic AMP-responsive element-binding protein 3 [K09048]
  CREB3 (110129214): cyclic AMP-responsive element-binding protein 3 [K09048]
  CREB3L4 (110135673): cyclic AMP-responsive element-binding protein 3 [K09048]
  CREB3L3 (110138342): cyclic AMP-responsive element-binding protein 3 [K09048]
  CREB3L2 (110148716): cyclic AMP-responsive element-binding protein 3 [K09048]
  MLXIP (110130493): MAX-like protein X [K09113]
  MLX (110133816): MAX-like protein X [K09113]
  MLXIPL (110139210): MAX-like protein X [K09113]
  OGT (110130745): protein O-GlcNAc transferase [K09667; EC 2.4.1.255]
  AGT (110122350): angiotensinogen [K09821]
  NOS3 (110124597): nitric-oxide synthase, endothelial [K13242; EC 1.14.13.39]
  CRTC2 (110135671): CREB-regulated transcription coactivator 2 [K16333]
  PTPA (110125634): serine/threonine-protein phosphatase 2A activator [K17605]
  TBC1D4 (110135036): TBC1 domain family member 4 [K17902]
  PPARGC1B (110132197): peroxisome proliferator-activated receptor gamma coactivator 1-beta [K17962]
  PRKCE (110135797): novel protein kinase C epsilon type [K18050; EC 2.7.11.13]
  PRKCQ (110151200): novel protein kinase C theta type [K18052; EC 2.7.11.13]
  PRKCZ (110125020): atypical protein kinase C zeta type [K18952; EC 2.7.11.13]
  TRIB3 (110141826): tribbles homolog 3 [K19518]
  CPT1B (110125040): carnitine O-palmitoyltransferase 1, muscle isoform [K19523; EC 2.3.1.21]
  PRKCB (110128474): classical protein kinase C beta type [K19662; EC 2.7.11.13]
